# Burkholderia pseudomallei BSR

Carbohydrate-active enzymes of this genome, by CAZy family (locus or protein name [GenBank protein]).
Taxonomy ID: 28450
Lineage: cellular organisms; Bacteria; Pseudomonadati; Pseudomonadota; Betaproteobacteria; Burkholderiales; Burkholderiaceae; Burkholderia; pseudomallei group
Glycoside Hydrolases (GH) in 39 proteins; GlycosylTransferases (GT) in 74 proteins; Carbohydrate Esterases (CE) in 5 proteins; Auxiliary Activitys (AA) in 5 proteins; Carbohydrate-Binding Modules (CBM) in 13 proteins

GH2
  DU27_3487 [AIP71769.1]
GH3
  DU27_1564 [AIP72698.1]
  DU27_5712 [AIP68745.1]
  DU27_2594 [AIP71395.1]
GH8
  DU27_5628 [AIP68924.1]
GH13
  DU27_2665 (TreS) [AIP71526.1]
  DU27_2670 (TreY) [AIP70623.1]
GH15
  DU27_2956 [AIP71248.1]
GH15+CBM20
  DU27_4143 (CgA) [AIP69175.1]
GH18+CBM5+CBM5
  DU27_2330 [AIP72000.1]
GH20
  DU27_43 (ChB) [AIP73029.1]
GH23
  DU27_1364 [AIP69891.1]
  DU27_5568 [AIP68015.1]
  DU27_290 [AIP70241.1]
GH23+CBM50+CBM50
  DU27_2722 [AIP72131.1]
GH24
  DU27_3015 [AIP71955.1]
GH32
  DU27_4551 [AIP67263.1]
GH36
  DU27_3662 [AIP69600.1]
GH37
  DU27_4683 [AIP67620.1]
GH39
  DU27_2535 [AIP72800.1]
  DU27_3558 [AIP68297.1]
GH68
  DU27_4552 (LsdA) [AIP69548.1]
GH73
  DU27_4106 [AIP69603.1]
  DU27_274 (FlgJ) [AIP72286.1]
GH77
  DU27_2669 (MalQ) [AIP71398.1]
GH79
  DU27_2660 [AIP69881.1]
GH87
  DU27_2849 [AIP71542.1]
GH92
  DU27_4158 [AIP68626.1]
GH102
  DU27_898 [AIP72742.1]
GH103
  DU27_1478 (MltB) [AIP70643.1]
GH176
  DU27_4646 [AIP69100.1]
GHnc
  DU27_499 [AIP73040.1]
  DU27_659 (RlpA) [AIP72175.1]
  DU27_2012 [AIP72650.1]
GHnc+GH13
  DU27_2664 [AIP72040.1]
GT1
  DU27_5390 [AIP67818.1]
  DU27_4545 [AIP68392.1]
GT2
  DU27_4548 [AIP67789.1]
  DU27_3760 [AIP68489.1]
  DU27_3830 [AIP69233.1]
  DU27_4433 [AIP67830.1]
  DU27_5894 [AIP67741.1]
  DU27_3743 [AIP68884.1]
  DU27_4437 [AIP67504.1]
  DU27_2939 [AIP70208.1]
  DU27_4747 [AIP68360.1]
  DU27_3835 [AIP68575.1]
  DU27_5623 (BcsA) [AIP68223.1]
  DU27_1308 [AIP72930.1]
  DU27_1305 [AIP72300.1]
  DU27_1817 [AIP73050.1]
  DU27_3601 [AIP67636.1]
  DU27_2049 [AIP71332.1]
  DU27_5387 [AIP67495.1]
  DU27_1306 [AIP70224.1]
  DU27_1315 [AIP72227.1]
GT2+GT2
  DU27_1307 [AIP71348.1]
GT4
  DU27_2944 [AIP70102.1]
  DU27_3826 [AIP68963.1]
  DU27_3494 [AIP72046.1]
  DU27_1156 (fragment) [AIP72990.1]
  DU27_2892 [AIP72080.1]
  DU27_1150 (fragment) [AIP69707.1]
  DU27_3491 [AIP72874.1]
  DU27_2941 [AIP70057.1]
  DU27_5890 [AIP67462.1]
  DU27_3478 [AIP71482.1]
  DU27_3833 [AIP68553.1]
  DU27_623 [AIP72259.1]
  DU27_2021 [AIP71037.1]
  DU27_1187 [AIP69953.1]
  DU27_5891 [AIP69350.1]
  DU27_1314 [AIP70853.1]
  DU27_1583 [AIP71604.1]
GT4+GT4
  DU27_5742 [AIP68537.1]
GT9
  DU27_3837 [AIP68804.1]
  DU27_1405 (WaaC) [AIP69693.1]
  DU27_1318 (WaaC) [AIP71259.1]
  DU27_3834 [AIP69672.1]
  DU27_2943 [AIP71570.1]
  DU27_2940 (fragment) [AIP70378.1]
  DU27_3333 (WaaF) [AIP71875.1]
GT19
  DU27_1893 (LpxB) [AIP70871.1]
GT20
  DU27_1581 (OtsA) [AIP71877.1]
  DU27_3078 (OtsA) [AIP70236.1]
GT21
  DU27_259 [AIP72649.1]
  DU27_1592 [AIP71733.1]
GT28
  DU27_928 (MurG) [AIP72174.1]
GT30
  DU27_1320 [AIP69932.1]
GT41
  DU27_613 [AIP70647.1]
GT51
  DU27_981 (MtgA) [AIP72766.1]
  DU27_3890 [AIP67727.1]
  DU27_765 [AIP70316.1]
  DU27_4242 [AIP68717.1]
  DU27_1942 [AIP72681.1]
  DU27_4836 (PbpC) [AIP68501.1]
GT60
  DU27_4052 [AIP67268.1]
GT83
  DU27_2052 [AIP72924.1]
GT104
  DU27_1567 [AIP70112.1]
GT107+GT107
  DU27_1149 (fragment) [AIP71169.1]
GT112
  DU27_5536 [AIP67673.1]
GT119
  DU27_927 (FtsW) [AIP71292.1]
  DU27_375 (MrdB) [AIP70143.1]
GT121
  DU27_2942 [AIP71301.1]
GTnc
  DU27_5893 [AIP68951.1]
  DU27_1186 [AIP72841.1]
  DU27_4435 (fragment) [AIP69004.1]
GTnc+GT25
  DU27_4066 [AIP68021.1]
CE4
  DU27_1927 [AIP72027.1]
CE9
  DU27_48 (NagA) [AIP72658.1]
CE11
  DU27_1171 [AIP71938.1]
  DU27_935 (LpxC) [AIP72134.1]
AA5+CE3
  DU27_2272 [AIP72290.1]
AA10
  DU27_594 [AIP72758.1]
  DU27_4501 [AIP68890.1]
CBM13+AA5
  DU27_2646 [AIP71034.1]
CBM13+CBM13+AA5
  DU27_5704 [AIP67557.1]
CBM48+GH13
  DU27_2667 (GlgX) [AIP72926.1]
  DU27_2666 (GlgB) [AIP72795.1]
  DU27_2668 (TreZ) [AIP72973.1]
CBM50
  DU27_5808 [AIP67363.1]
  DU27_2026 [AIP70269.1]
  DU27_2684 [AIP70418.1]
  DU27_4968 [AIP68605.1]
  DU27_2081 [AIP72244.1]